PpGpp biosynthesis in Planococcus lenghuensis

Class: Purine metabolism. Proteins placed by automatic annotation (unreviewed entries).

Sub-pathway: ppGpp from GTP
Step 1 of 2: GTP diphosphokinase (EC 2.7.6.5). Genes: B0X71_07320 (A0A1Q2KXI2)
  GTP + ATP = guanosine 3'-diphosphate 5'-triphosphate + AMP [RHEA:22088]

Not placed at a step:
Other members. Genes: B0X71_12910 (A0A1Q2L1Z2)
